A KEGG organism pathway
Organism: Capilliphycus salinus (Prokaryotes > Bacteria > Cyanobacteriota > Capilliphycus)
The steps and any description are KEGG's general ones. This genome's genes are matched to them by orthology.
Only part of this genome's gene assignments is listed here.

## Reactions
- 1-Acyl-sn-glycerol 3-phosphate => Phosphatidate. Phosphatidate + CoA <=> 1-Acyl-sn-glycerol 3-phosphate + Acyl-CoA (R02241, EC 2.3.1.51). Catalysed by 1-acyl-sn-glycerol-3-phosphate acyltransferase: ACL6C3_29685.
- sn-Glycerol 3-phosphate => 1-Acyl-sn-glycerol 3-phosphate. Acyl phosphate + sn-Glycerol 3-phosphate <=> 1-Acyl-sn-glycerol 3-phosphate + Orthophosphate (R12241, EC 2.3.1.275). Catalysed by acyl phosphate:glycerol-3-phosphate acyltransferase: plsY (ACL6C3_11760).
- CDP-diacylglycerol => Phosphatidylglycerophosphate. CDP-diacylglycerol + sn-Glycerol 3-phosphate <=> CMP + Phosphatidylglycerophosphate (R01801, EC 2.7.8.5). Catalysed by CDP-diacylglycerol---glycerol-3-phosphate 3-phosphatidyltransferase: pgsA (ACL6C3_02795).

This pathway is Glycerophospholipid metabolism - Capilliphycus salinus.
KEGG pathway csau00564
Class: Metabolism > Lipid metabolism
